A KEGG organism pathway
Organism: Candidatus Legionella polyplacis (Prokaryotes > Bacteria > other Gammaproteobacteria > Legionella)
The steps and any description are KEGG's general ones. This genome's genes are matched to them by orthology.

## Reaction sequence 1
(1) Glycine + Lipoylprotein <=> [Protein]-S8-aminomethyldihydrolipoyllysine + CO2 (R03425, EC 1.4.4.2). Catalysed by glycine cleavage system P protein (glycine dehydrogenase) subunit 1: CCU22_01830; glycine cleavage system P protein (glycine dehydrogenase) subunit 2: CCU22_01195.
(2) [Protein]-S8-aminomethyldihydrolipoyllysine + Tetrahydrofolate <=> Dihydrolipoylprotein + 5,10-Methylenetetrahydrofolate + Ammonia (R04125, EC 2.1.2.10). Catalysed by glycine cleavage system T protein (aminomethyltransferase): gcvT (CCU22_01190).
(3) Dihydrolipoylprotein => Lipoylprotein. Dihydrolipoylprotein + NAD+ <=> Lipoylprotein + NADH + H+ (R03815, EC 1.8.1.4). Catalysed by dihydrolipoyl dehydrogenase: lpdA (CCU22_00220).
(4) From the substrate of step 2: Glycine + Tetrahydrofolate => Ammonia + 5,10-Methylenetetrahydrofolate. Glycine + Tetrahydrofolate + NAD+ <=> 5,10-Methylenetetrahydrofolate + Ammonia + CO2 + NADH + H+ (R01221, EC 1.4.1.27). Catalysed by glycine cleavage system P protein (glycine dehydrogenase) subunit 1: CCU22_01830; glycine cleavage system P protein (glycine dehydrogenase) subunit 2: CCU22_01195; dihydrolipoyl dehydrogenase: lpdA; glycine cleavage system T protein (aminomethyltransferase): gcvT; glycine cleavage system H protein: gcvH (CCU22_01835).

## Further reactions
L-Aspartate => 4-Phospho-L-aspartate. ATP + L-Aspartate <=> ADP + 4-Phospho-L-aspartate (R00480, EC 2.7.2.4). Catalysed by bifunctional diaminopimelate decarboxylase / aspartate kinase: CCU22_00615.
4-Phospho-L-aspartate => L-Aspartate 4-semialdehyde. L-Aspartate 4-semialdehyde + Orthophosphate + NADP+ <=> 4-Phospho-L-aspartate + NADPH + H+ (R02291, EC 1.2.1.11). Catalysed by aspartate-semialdehyde dehydrogenase: CCU22_02350.
3-Phosphonooxypyruvate <=> O-Phospho-L-serine. O-Phospho-L-serine + 2-Oxoglutarate <=> 3-Phosphonooxypyruvate + L-Glutamate (R04173, EC 2.6.1.52). Catalysed by phosphoserine aminotransferase: CCU22_00245.

Name of this pathway: Glycine, serine and threonine metabolism - Candidatus Legionella polyplacis
KEGG pathway les00260
Class: Metabolism > Amino acid metabolism

Serine is derived from 3-phospho-D-glycerate, an intermediate of glycolysis, and glycine is derived from serine. Threonine is an essential amino acid, which animals cannot synthesize. In bacteria and plants, threonine is derived from aspartate.

## Modules complete in this genome
Glycine cleavage system (M00621)
